Organism: Brachyspira pilosicoli P43/6/78. Proteins placed by automatic annotation (unreviewed entries).

Sub-pathway: L-serine from 3-phospho-D-glycerate
Step 1 of 3: phosphoglycerate dehydrogenase (EC 1.1.1.95); 2-oxoglutarate reductase (EC 1.1.1.399). Genes: BPP43_01205 (A0A3B6VI46)
  (2R)-3-phosphoglycerate + NAD(+) = 3-phosphooxypyruvate + NADH + H(+) [RHEA:12641]
  (R)-2-hydroxyglutarate + NAD(+) = 2-oxoglutarate + NADH + H(+) [RHEA:49612]
Step 3 of 3: phosphoserine phosphatase (EC 3.1.3.3). Genes: BPP43_01200 (A0A3B6VI44)
  O-phospho-L-serine + H2O = L-serine + phosphate [RHEA:21208]
  O-phospho-D-serine + H2O = D-serine + phosphate [RHEA:24873]

Pathway: L-serine biosynthesis (amino-acid biosynthesis) in Brachyspira pilosicoli P43/6/78.
